Cobalamin transport and metabolism - Palaeococcus pacificus
KEGG pathway ppac04980
Organism: Palaeococcus pacificus (Prokaryotes > Archaea > Methanobacteriota > Palaeococcus)
Derived from the reference map by orthology, which does not show that the pathway is active here.
Class: Organismal Systems > Digestive system

Interactions and regulation (reference wiring, genes placed by orthology):
* PAP_06725 [MMAB] activates Cob(II)alamin by binding.
* Cobamide coenzyme binds PAP_04850 [MMAA].

Genes:
* PAP_06725: cobalamin adenosyltransferase [K00798; EC 2.5.1.17]
* PAP_04850: GTPase [K07588; EC 3.6.5.-]
